Pathway: RNA degradation - Mesoplasma florum W37
KEGG pathway mfw03018
Organism: Mesoplasma florum W37 (Prokaryotes > Bacteria > Mycoplasmatota > Mesoplasma)
The steps and any description are KEGG's general ones. This genome's genes are matched to them by orthology.
Class: Genetic Information Processing > Folding, sorting and degradation

Genes:
mflW37_4940: Enolase [K01689; EC 4.2.1.11]
mflW37_2150: 3'-to-5' exoribonuclease RNase R [K12573; EC 3.1.13.1]
mflW37_5540: Cold-shock DEAD-box protein A [K05592; EC 5.6.2.7]
mflW37_2130: Hydrolase (HAD superfamily) [K18682; EC 3.1.-.-]
mflW37_0990: Ribonuclease J2 (endoribonuclease in RNA processing) [K12574; EC 3.1.-.-]
mflW37_6170: Ribonuclease J1 (endonuclease and 5' exonuclease) [K12574; EC 3.1.-.-]
mflW37_1790: 6-phosphofructokinase [K00850; EC 2.7.1.11]
mflW37_4400: Chaperone protein DnaK [K04043]
